Organism: Vagococcus acidifermentans. Proteins placed by automatic annotation (unreviewed entries).

Sub-pathway: NH(3) and pyruvate from L-alanine
Step 1 of 1: alanine dehydrogenase (EC 1.4.1.1). Genes: CBF27_13435 (A0A430ALV6)
  L-alanine + NAD(+) + H2O = pyruvate + NH4(+) + NADH + H(+) [RHEA:18405]

Pathway: L-alanine degradation via dehydrogenase pathway (amino-acid degradation) in Vagococcus acidifermentans.
